A KEGG organism pathway
Organism: Bradyrhizobium guangdongense (Prokaryotes > Bacteria > Alphaproteobacteria > Bradyrhizobium)
Derived from the reference map by orthology, which does not show that the pathway is active here.

[Interactions and regulation (reference wiring, genes placed by orthology)]
* Orthophosphate is linked to X265_34585 [phoR]/X265_16295 [phoR] (relation type not given).
* X265_34585 [phoR]/X265_16295 [phoR] activates phoB by phosphorylation.
* Potassium cation is linked to X265_31630 [envZ] (relation type not given).
* X265_31630 [envZ] activates X265_31625 [ompR] by phosphorylation.
* Potassium cation activates X265_09355 [kdpD].
* X265_09355 [kdpD] activates X265_09360 [kdpE] by phosphorylation.
* X265_09360 [kdpE] induces expression of X265_09340 [kdpA], kdpB and X265_09350 [kdpC].
* X265_35400 [glnD] activates X265_21255 [glnB].
* X265_21255 [glnB] activates X265_19140 [glnL].
* X265_19140 [glnL] activates ntrC by phosphorylation.
* ntrC induces expression of glnA/X265_34680 [glnA]/X265_17435 [glnA].
* Nitrogen is linked to X265_19140 [glnL] and X265_19150 [ntrY] (relation type not given).
* X265_19150 [ntrY] activates X265_19155 [ntrX] by phosphorylation.
* X265_19155 [ntrX] induces expression of nifA.
* Hydrogen is linked to the complex of X265_38340 [hupU]/X265_38740 [hupU] + X265_38345 [hupV]/X265_38745 [hupV] (relation type not given).
* The complex of X265_38340 [hupU]/X265_38740 [hupU] + X265_38345 [hupV]/X265_38745 [hupV] activates X265_05790 [hupT]/X265_38840 [hupT].
* X265_05790 [hupT]/X265_38840 [hupT] inhibits X265_38330 [hupR]/X265_05785 [hupR]/X265_38835 [hupR] by phosphorylation.
* X265_38330 [hupR]/X265_05785 [hupR]/X265_38835 [hupR] induces expression of X265_38750 [hyaA], X265_38755 [hyaB] and cybH.
* X265_04310 [chvG] activates X265_04315 [chvI] by phosphorylation.
* The complex of X265_02295 [cheA]/X265_29490 [cheA]/X265_30140 [cheA] + X265_26290 [aer] group (X265_26290 [aer], X265_22435 [mcp], X265_31315 [mcp], X265_13560 [mcp], X265_18130 [mcp], X265_28290 [mcp], X265_28295 [mcp], X265_01765 [mcp], X265_29470 [mcp], X265_29480 [mcp], X265_07085 [mcp], X265_07090 [mcp], X265_11960 [mcp], X265_34450 [mcp], X265_07850 [mcp], X265_26035 [mcp], X265_26295 [mcp], X265_30720 [mcp], X265_35385 [mcp]) + X265_02300 [cheW] group (X265_02300 [cheW], X265_29475 [cheW], X265_29485 [cheW], X265_30135 [cheW]) activates X265_02305 [cheY] group (X265_02305 [cheY], X265_02320 [cheY], X265_29495 [cheY], X265_30130 [cheY], X265_31720 [cheY]) and X265_29460 [cheB] group (X265_29460 [cheB], X265_30125 [cheB], X265_27435 [cheB], X265_27425 [cheBR]) by phosphorylation.
* X265_29460 [cheB] group inhibits X265_26290 [aer] group by demethylation.
* X265_02310 [cheR] group (X265_02310 [cheR], X265_29465 [cheR], X265_30120 [cheR], X265_27425 [cheBR]) activates X265_26290 [aer] group by methylation.
* X265_25655 [divJ] activates X265_21930 [pleD] and X265_21935 [divK] by phosphorylation.
* X265_21935 [divK] activates X265_25305 [pleC]/X265_24630 [pleC].
* X265_21935 [divK] indirectly inhibits X265_14635 [cckA].
* X265_14635 [cckA] activates X265_30145 [chpT] by phosphorylation.
* X265_30145 [chpT] inhibits X265_32400 [cpdR]/X265_33020 [cpdR] by phosphorylation.
* X265_30145 [chpT] activates X265_30090 [ctrA] by phosphorylation.
* X265_25305 [pleC]/X265_24630 [pleC] activates X265_21930 [pleD] by phosphorylation.
* X265_21930 [pleD] is linked to 3',5'-Cyclic diGMP (relation type not given).
* Oxygen is linked to X265_27070 [fixL] (relation type not given).
* X265_27070 [fixL] activates fixJ by phosphorylation.
* fixJ induces expression of nifA and fixK group (fixK, X265_12175 [fixK], X265_08230 [fixK], X265_08260 [fixK]).
* X265_29505 [rpfG] acts indirectly on rpoN.
* X265_03140 [regB]/X265_35450 [regB] activates X265_03135 [regA]/X265_35455 [regA] by phosphorylation.
* X265_03135 [regA]/X265_35455 [regA] induces expression of X265_03175 [CYC] group (X265_03175 [CYC], X265_32010 [CYC], X265_06530 [CYC], X265_29240 [CYC], X265_08480 [CYC]), nifA, petA, X265_28630 [fbcH], ccoN, ccoO, X265_27045 [ccoQ] and ccoP/X265_08485 [ccoP].

[Genes]
* X265_34585: two-component sensor histidine kinase [K07636; EC 2.7.13.3]
* X265_16295: hypothetical protein [K07636; EC 2.7.13.3]
* phoB (X265_34555): phosphate regulon transcriptional regulatory protein PhoB [K07657]
* X265_23350: alkaline phosphatase [K01113; EC 3.1.3.1]
* X265_01575: alkaline phosphatase [K01113; EC 3.1.3.1]
* X265_34580: phosphate ABC transporter substrate-binding protein PstS [K02040]
* X265_31630: two-component sensor histidine kinase [K07638; EC 2.7.13.3]
* X265_31625: DNA-binding response regulator [K07659]
* X265_28075: serine peptidase [K04771; EC 3.4.21.107]
* X265_25355: serine peptidase [K04771; EC 3.4.21.107]
* X265_10635: serine protease [K04771; EC 3.4.21.107]
* X265_09200: peptidase [K04771; EC 3.4.21.107]
* X265_18985: efflux RND transporter periplasmic adaptor subunit [K07799]
* X265_23875: efflux RND transporter periplasmic adaptor subunit [K07799]
* X265_04585: efflux RND transporter periplasmic adaptor subunit [K07799]
* X265_18990: acriflavine resistance protein B [K07788]
* X265_04575: hypothetical protein [K07788]
* X265_04580: acriflavine resistance protein B [K07788]
* X265_18995: acriflavine resistance protein B [K07789]
* X265_12880: acriflavine resistance protein B [K07789]
* X265_25565: efflux RND transporter periplasmic adaptor subunit [K07798]
* X265_25560: CusA/CzcA family heavy metal efflux RND transporter [K07787]
* X265_08935: flagellin [K02406]
* X265_08940: flagellin [K02406]
* X265_08945: flagellin [K02406]
* X265_09265: flagellin [K02406]
* X265_14475: flagellin [K02406]
* X265_14470: flagellin [K02406]
* X265_14480: flagellin [K02406]
* X265_24350: flagellar motor protein PomA [K02556]
* motA (X265_08855): flagellar motor stator protein MotA [K02556]
* X265_09355: two-component sensor histidine kinase [K07646; EC 2.7.13.3]
* X265_09360: DNA-binding response regulator [K07667]
* X265_09340: potassium-transporting ATPase subunit KdpA [K01546]
* kdpB (X265_09345): K(+)-transporting ATPase subunit B [K01547; EC 7.2.2.6]
* X265_09350: potassium-transporting ATPase subunit C [K01548]
* X265_10600: tripartite tricarboxylate transporter permease [K07793]
* X265_13600: tripartite tricarboxylate transporter permease [K07793]
* X265_18375: tripartite tricarboxylate transporter permease [K07793]
* X265_13595: tripartite tricarboxylate transporter TctB family protein [K07794]
* X265_10595: tripartite tricarboxylate transporter TctB family protein [K07794]
* X265_13590: tripartite tricarboxylate transporter substrate binding protein [K07795]
* X265_18365: tripartite tricarboxylate transporter substrate binding protein [K07795]
* X265_25750: tripartite tricarboxylate transporter substrate binding protein [K07795]
* X265_21330: heme A synthase [K02259; EC 1.17.99.9]
* X265_00005: chromosomal replication initiator protein DnaA [K02313]
* X265_04310: histidine kinase [K14980; EC 2.7.13.3]
* X265_04315: DNA-binding response regulator [K14981]
* X265_21805: peptidase M15 [K08641; EC 3.4.13.22]
* X265_01755: CoA ester lyase [K01644; EC 4.1.3.34]
* X265_09220: CoA ester lyase [K01644; EC 4.1.3.34]
* X265_39870: CoA ester lyase [K01644; EC 4.1.3.34]
* X265_37985: malate permease [K11616]
* X265_27750: malate permease [K11616]
* oxlT (X265_25245): oxalate/formate MFS antiporter [K08177]
* oxlT (X265_25250): oxalate/formate MFS antiporter [K08177]
* X265_11335: histidine kinase [K07675; EC 2.7.13.3]
* X265_15180: DNA-binding response regulator [K07689]
* X265_11330: DNA-binding response regulator [K07689]
* X265_22290: DNA-binding response regulator [K07689]
* X265_22385: serine hydrolase [K01467; EC 3.5.2.6]
* X265_10280: Flp family type IVb pilin [K02651]
* X265_06635: Flp family type IVb pilin [K02651]
* X265_07510: Flp family type IVb pilin [K02651]
* X265_25415: Flp family type IVb pilin [K02651]
* cpaB (X265_00880): Flp pilus assembly protein CpaB [K02279]
* cpaB (X265_06625): Flp pilus assembly protein CpaB [K02279]
* X265_00885: secretin [K02280]
* X265_06620: secretin [K02280]
* X265_00895: CtpF protein [K02282]
* X265_06610: CtpF protein [K02282]
* X265_06605: CpaF family protein [K02283; EC 7.4.2.8]
* X265_06600: pilus assembly protein [K12510]
* X265_06595: type II secretion system F family protein [K12511]
* X265_35400: [protein-PII] uridylyltransferase [K00990; EC 2.7.7.59]
* X265_21255: nitrogen regulatory protein P-II [K04751]
* X265_19140: two-component sensor histidine kinase [K07708; EC 2.7.13.3]
* ntrC (X265_19145): nitrogen regulation protein NR(I) [K07712]
* glnA (X265_21260): type I glutamate--ammonia ligase [K01915; EC 6.3.1.2]
* X265_34680: glutamine synthetase [K01915; EC 6.3.1.2]
* X265_17435: glutamine synthetase [K01915; EC 6.3.1.2]
* X265_19150: PAS domain-containing sensor histidine kinase [K13598; EC 2.7.13.3]
* X265_19155: sigma-54-dependent Fis family transcriptional regulator [K13599]
* nifA (X265_37205): nif-specific transcriptional activator NifA [K02584]
* nifA (X265_05720): nif-specific transcriptional activator NifA [K02584]
* X265_08200: acetyl-CoA--acetoacetyl-CoA transferase subunit alpha [K01034; EC 2.8.3.8, 2.8.3.9]
* X265_08195: succinyl-CoA--3-ketoacid-CoA transferase [K01035; EC 2.8.3.8, 2.8.3.9]
* X265_11495: acetyl-CoA C-acyltransferase [K00626; EC 2.3.1.9]
* X265_34100: acetyl-CoA C-acetyltransferase [K00626; EC 2.3.1.9]
* X265_23670: acetyl-CoA C-acetyltransferase [K00626; EC 2.3.1.9]
* X265_06460: acetyl-CoA C-acyltransferase [K00626; EC 2.3.1.9]
* X265_22555: thiolase domain-containing protein [K00626; EC 2.3.1.9]
* X265_31320: acetyl-CoA C-acyltransferase [K00626; EC 2.3.1.9]
* X265_23750: thiolase domain-containing protein [K00626; EC 2.3.1.9]
* X265_32815: acetyl-CoA C-acetyltransferase [K00626; EC 2.3.1.9]
* X265_28990: acetyl-CoA C-acetyltransferase [K00626; EC 2.3.1.9]
* X265_02830: acetyl-CoA C-acetyltransferase [K00626; EC 2.3.1.9]
* X265_26270: acetyl-CoA acetyltransferase [K00626; EC 2.3.1.9]
* X265_05365: C4-dicarboxylate transporter DctA [K11103]
* X265_37065: dicarboxylate/amino acid:cation symporter [K11103]
* X265_07275: dicarboxylate/amino acid:cation symporter [K11103]
* X265_18010: dicarboxylate/amino acid:cation symporter [K11103]
* X265_24090: C4-dicarboxylate transporter DctA [K11103]
* X265_07755: dicarboxylate/amino acid:cation symporter [K11103]
* rpoN (X265_00545): RNA polymerase sigma-54 factor [K03092]
* rpoN (X265_36925): RNA polymerase sigma-54 factor [K03092]
* X265_38340: hydrogenase [K23548; EC 1.12.99.6]
* X265_38740: HupU protein [K23548; EC 1.12.99.6]
* X265_38345: cytochrome-c3 hydrogenase [K23549; EC 1.12.99.6]
* X265_38745: HupV protein [K23549; EC 1.12.99.6]
* X265_05790: PAS domain-containing sensor histidine kinase [K19661; EC 2.7.13.3]
* X265_38840: PAS domain-containing sensor histidine kinase [K19661; EC 2.7.13.3]
* X265_38330: sigma-54-dependent Fis family transcriptional regulator [K19641]
* X265_05785: sigma-54-dependent Fis family transcriptional regulator [K19641]
* X265_38835: sigma-54-dependent Fis family transcriptional regulator [K19641]
* X265_38750: uptake hydrogenase small subunit [K06282; EC 1.12.99.6]
* X265_38755: hydrogenase 1 large subunit [K06281; EC 1.12.99.6]
* cybH (X265_38725): Ni/Fe-hydrogenase, b-type cytochrome subunit [K03620]
* cybH (X265_38760): Ni/Fe-hydrogenase, b-type cytochrome subunit [K03620]
* X265_02310: chemotaxis protein CheR [K00575; EC 2.1.1.80]
* X265_29465: chemotaxis protein CheR [K00575; EC 2.1.1.80]
* X265_30120: chemotaxis protein CheR [K00575; EC 2.1.1.80]
* X265_27425: methyltransferase [K13924; EC 2.1.1.80, 3.1.1.61]
* X265_22435: methyl-accepting chemotaxis protein [K03406]
* X265_31315: methyl-accepting chemotaxis protein [K03406]
* X265_13560: chemotaxis protein [K03406]
* X265_18130: chemotaxis protein [K03406]
* X265_28290: methyl-accepting chemotaxis protein [K03406]
* X265_28295: methyl-accepting chemotaxis protein [K03406]
* X265_01765: histidine kinase [K03406]
* X265_29470: methyl-accepting chemotaxis protein [K03406]
* X265_29480: methyl-accepting chemotaxis protein [K03406]
* X265_07085: methyl-accepting chemotaxis protein [K03406]
* X265_07090: methyl-accepting chemotaxis protein [K03406]
* X265_11960: histidine kinase [K03406]
* X265_34450: methyl-accepting chemotaxis protein [K03406]
* X265_07850: chemotaxis protein [K03406]
* X265_26035: methyl-accepting chemotaxis protein [K03406]
* X265_26295: methyl-accepting chemotaxis protein [K03406]
* X265_30720: chemotaxis protein [K03406]
* X265_35385: histidine kinase [K03406]
* X265_26290: chemotaxis protein [K03776]
* X265_02300: chemotaxis protein CheW [K03408]
* X265_29475: chemotaxis protein CheW [K03408]
* X265_29485: chemotaxis protein CheW [K03408]
* X265_30135: chemotaxis protein CheW [K03408]
* X265_02295: hybrid sensor histidine kinase/response regulator [K03407; EC 2.7.13.3]
* X265_29490: chemotaxis protein CheA [K03407; EC 2.7.13.3]
* X265_30140: hybrid sensor histidine kinase/response regulator [K03407; EC 2.7.13.3]
* X265_02305: response regulator [K03413]
* X265_02320: response regulator [K03413]
* X265_29495: response regulator [K03413]
* X265_30130: response regulator [K03413]
* X265_31720: response regulator [K03413]
* X265_29460: chemotaxis response regulator protein-glutamate methylesterase [K03412; EC 3.1.1.61, 3.5.1.44]
* X265_30125: chemotaxis response regulator protein-glutamate methylesterase [K03412; EC 3.1.1.61, 3.5.1.44]
* X265_27435: chemotaxis protein CheB [K03412; EC 3.1.1.61, 3.5.1.44]
* X265_03360: GAF domain-containing protein [K11354; EC 2.7.13.3]
* X265_25305: PAS domain-containing sensor histidine kinase [K07716; EC 2.7.13.3]
* X265_24630: sensor histidine kinase [K07716; EC 2.7.13.3]
* X265_21930: PleD family two-component system response regulator [K02488; EC 2.7.7.65]
* X265_25655: PAS domain-containing sensor histidine kinase [K11357; EC 2.7.13.3]
* X265_21935: response regulator [K11443]
* X265_14635: hybrid sensor histidine kinase/response regulator [K13587; EC 2.7.13.3]
* X265_30145: histidine phosphotransferase [K13588]
* X265_30090: DNA-binding response regulator [K13584]
* X265_32400: response regulator [K13589]
* X265_33020: response regulator [K13589]
* X265_10980: C4-dicarboxylate ABC transporter [K11688]
* X265_27130: C4-dicarboxylate ABC transporter [K11688]
* X265_27125: C4-dicarboxylate ABC transporter [K11690]
* X265_26755: TRAP transporter large permease [K11690]
* X265_19295: C4-dicarboxylate ABC transporter permease [K11690]
* X265_33260: C4-dicarboxylate ABC transporter permease [K11690]
* X265_07335: C4-dicarboxylate ABC transporter permease [K11690]
* X265_38985: TRAP transporter permease DctM [K11690]
* X265_27070: PAS domain-containing sensor histidine kinase [K14986; EC 2.7.13.3]
* fixJ (X265_27075): DNA-binding response regulator [K14987]
* X265_12175: transcriptional regulator [K15861]
* X265_08230: transcriptional regulator [K15861]
* X265_08260: transcriptional regulator [K15861]
* fixK (X265_27090): nitrogen fixation protein FixK [K15861]
* X265_08075: sigma-54-dependent Fis family transcriptional regulator [K10943]
* artP (X265_32220): amino acid ABC transporter ATP-binding protein [K10004; EC 7.4.2.1]
* X265_32225: amino acid ABC transporter permease [K10002]
* X265_32230: amino acid ABC transporter permease [K10003]
* X265_32235: amino acid ABC transporter substrate-binding protein [K10001]
* X265_24050: amino acid ABC transporter substrate-binding protein [K10001]
* X265_29505: two-component system response regulator [K13815]
* X265_02475: Crp/Fnr family transcriptional regulator [K10914]
* X265_12605: Crp/Fnr family transcriptional regulator [K10914]
* X265_30565: hypothetical protein [K10914]
* X265_04995: cyclic nucleotide-binding protein [K10914]
* X265_13885: Crp/Fnr family transcriptional regulator [K10914]
* X265_25080: Crp/Fnr family transcriptional regulator [K10914]
* X265_38675: cyclic nucleotide-binding domain-containing protein [K10914]
* glsA (X265_23715): glutaminase A [K01425; EC 3.5.1.2]
* X265_03140: sensor histidine kinase [K15011; EC 2.7.13.3]
* X265_35450: sensor histidine kinase [K15011; EC 2.7.13.3]
* X265_03135: two-component system response regulator [K15012]
* X265_35455: two-component system response regulator [K15012]
* petA (X265_28635): ubiquinol-cytochrome c reductase iron-sulfur subunit [K00411; EC 7.1.1.8]
* X265_28630: cytochrome C [K00410]
* X265_03175: cytochrome c family protein [K08738]
* X265_32010: cytochrome c family protein [K08738]
* X265_06530: cytochrome c family protein [K08738]
* X265_29240: cytochrome c family protein [K08738]
* X265_08480: cytochrome C [K08738]
* ccoN (X265_27055): cytochrome-c oxidase, cbb3-type subunit I [K00404; EC 7.1.1.9]
* ccoO (X265_27050): cytochrome-c oxidase, cbb3-type subunit II [K00405]
* X265_27045: cbb3-type cytochrome c oxidase subunit 3 [K00407]
* X265_08485: cytochrome c [K00406]
* ccoP (X265_27040): cytochrome-c oxidase, cbb3-type subunit III [K00406]
* X265_19060: channel protein TolC [K12340]
* X265_25830: transporter [K12340]
* X265_29280: polysaccharide export protein [K01991]
* X265_13065: polysaccharide export protein [K01991]
* X265_35695: polysaccharide export protein [K01991]
* X265_21350: lipopolysaccharide biosynthesis protein [K16692; EC 2.7.10.3]
* X265_12785: UDP-N-acetylglucosamine 2-epimerase (non-hydrolyzing) [K01791; EC 5.1.3.14]
* X265_37240: pectin esterase [K01051; EC 3.1.1.11]
* X265_33095: hybrid sensor histidine kinase/response regulator [K20974; EC 2.7.13.3]
* X265_12215: hypothetical protein [K20975; EC 2.7.13.3]

Name of this pathway: Two-component system - Bradyrhizobium guangdongense
KEGG pathway bgq02020
Class: Environmental Information Processing > Signal transduction
